Organism: Homo sapiens
Evidence: text mining, prediction, high-throughput screens or automatic expansion of pathway diagrams; not curated as such by hand

Text-mined or predicted regulation:
FEZF1 (Fez family zinc finger protein 1) induces transcription of [this gene product] [ExTRI; PMID 18077674]
MEF2C (Myocyte-specific enhancer factor 2C) represses transcription of [this gene product] [GEREDB; PMID 19833199]
MYF5 (Myogenic factor 5) induces transcription of [this gene product] [ExTRI; PMID 19118645]
MYOD1 (Myoblast determination protein 1) represses transcription of [this gene product] [GEREDB; PMID 19833199]
MYOG (Myogenin) represses transcription of [this gene product] [GEREDB; PMID 19833199]
NR0B1 (Nuclear receptor subfamily 0 group B member 1) induces transcription of [this gene product] [ExTRI; PMID 18077674]
SATB2 (DNA-binding protein SATB2) induces transcription of [this gene product] [ExTRI; PMID 18077674]
Transcription factors without a cited paper, each regulates transcription of [this gene product]: CEBPA, CTCF, TP53 [PAZAR, DoRothEA confidence D]; PAX6, PCGF2 [ReMap, DoRothEA confidence D]

Target: VGLL2
Identifier: Q8N8G2
Protein name: Transcription cofactor vestigial-like protein 2